A KEGG organism pathway
Organism: Aphis gossypii (cotton aphid) (Eukaryotes > Animals > Insects > other Insecta)
The steps and any description are KEGG's general ones. This genome's genes are matched to them by orthology.

Reaction sequence 1 (genes listed for only part of it)
Step 1: L-Tyrosine => 3,4-Dihydroxy-L-phenylalanine. Tetrahydrobiopterin + L-Tyrosine + Oxygen <=> 3,4-Dihydroxy-L-phenylalanine + Dihydrobiopterin + H2O (R01815, EC 1.14.16.2). Catalysed by tyrosine 3-monooxygenase: ple (114123079).
Step 2: 3,4-Dihydroxy-L-phenylalanine => Dopamine. 3,4-Dihydroxy-L-phenylalanine <=> Dopamine + CO2 (R02080, EC 4.1.1.28). Catalysed by aromatic-L-amino-acid/L-tryptophan decarboxylase: 114119006, 114129730.
Step 3: Dopamine => L-Noradrenaline. Dopamine + 2 Ascorbate + Oxygen <=> L-Noradrenaline + 2 Monodehydroascorbate + H2O (R02535, EC 1.14.17.1). Catalysed by dopamine beta-monooxygenase: Tbh (114121829).
Step 4: L-Noradrenaline => L-Adrenaline. Reaction R02533. No gene is listed for this step.

Further reactions
  L-Tyrosine <=> 3-(4-Hydroxyphenyl)pyruvate. L-Tyrosine + 2-Oxoglutarate <=> 3-(4-Hydroxyphenyl)pyruvate + L-Glutamate (R00734, EC 2.6.1.1). Catalysed by aspartate aminotransferase, cytoplasmic: Got1 (114127965), 114130486, 114130497; aspartate aminotransferase, mitochondrial: Got2 (114127060).
  4-Fumarylacetoacetate => Acetoacetate + Fumarate. Acetoacetate + Fumarate <=> 4-Fumarylacetoacetate + H2O (R01364, EC 3.7.1.2). Catalysed by fumarylacetoacetase: Faa (114127985).
  L-Tyrosine => Tyramine. L-Tyrosine <=> Tyramine + CO2 (R00736, EC 4.1.1.28). Catalysed by aromatic-L-amino-acid/L-tryptophan decarboxylase: 114119006, 114129730.
  3-(4-Hydroxyphenyl)pyruvate <=> 2-Hydroxy-3-(4-hydroxyphenyl)propenoate (R03342, EC 5.3.2.1). Catalysed by phenylpyruvate tautomerase: 114122934, 114131014, 114131726, 114132070, 114132306, 114132313.
  3,4-Dihydroxyphenylethyleneglycol <=> 3,4-Dihydroxymandelaldehyde. 3,4-Dihydroxyphenylethyleneglycol + NAD+ <=> 3,4-Dihydroxymandelaldehyde + NADH + H+ (R04880, EC 1.1.1.1). Catalysed by S-(hydroxymethyl)glutathione dehydrogenase / alcohol dehydrogenase: Fdh (114121372).

Other genes on the map
  Tdc2 (114120413): tyrosine decarboxylase [K22329; EC 4.1.1.25]

This pathway is Tyrosine metabolism - Aphis gossypii (cotton aphid).
KEGG pathway ags00350
Class: Metabolism > Amino acid metabolism
